# Mismatch repair - Isosphaera pallida
KEGG pathway ipa03430
Organism: Isosphaera pallida (Prokaryotes > Bacteria > Planctomycetota > Isosphaera)
The steps and any description are KEGG's general ones. This genome's genes are matched to them by orthology.
Class: 09120 Genetic Information Processing > 09124 Replication and repair

DNA mismatch repair (MMR) is a highly conserved biological pathway that plays a key role in maintaining genomic stability. MMR corrects DNA mismatches generated during DNA replication, thereby preventing mutations from becoming permanent in dividing cells. MMR also suppresses homologous recombination and was recently shown to play a role in DNA damage signaling. Defects in MMR are associated with genome-wide instability, predisposition to certain types of cancer including HNPCC, resistance to certain chemotherapeutic agents, and abnormalities in meiosis and sterility in mammalian systems. The Escherichia coli MMR pathway has been extensively studied and is well characterized. In E. coli, the mismatch-activated MutS-MutL-ATP complex licenses MutH to incise the nearest unmethylated GATC sequence. UvrD and an exonuclease generate a gap. This gap is filled by pol III and DNA ligase. The GATC sites are then methylated by Dam. Several human MMR proteins have been identified based on their homology to E. coli MMR proteins. These include human homologs of MutS and MutL. Although E. coli MutS and MutL proteins are homodimers, human MutS and MutL homologs are heterodimers. The role of hemimethylated dGATC sites as a signal for strand discrimination is not conserved from E. coli to human. Human MMR is presumed to be nick-directed in vivo, and is thought to discriminate daughter and template strands using a strand-specific nick.

[Genes]
* Isop_0373: DNA mismatch repair protein MutS [K03555]
* Isop_3309: DNA mismatch repair protein MutS domain protein [K07456]
* Isop_1688: DNA mismatch repair protein MutL [K03572]
* Isop_2011: UvrD/REP helicase [K03657; EC 5.6.2.4]
* Isop_2865: UvrD/REP helicase [K03657; EC 5.6.2.4]
* Isop_0187: exodeoxyribonuclease VII, large subunit [K03601; EC 3.1.11.6]
* Isop_1786: exodeoxyribonuclease VII, small subunit [K03602; EC 3.1.11.6]
* Isop_2353: single-stranded-DNA-specific exonuclease RecJ [K07462; EC 3.1.-.-]
* Isop_2890: single-strand binding protein [K03111]
* Isop_1325: DNA polymerase III, alpha subunit [K02337; EC 2.7.7.7]
* Isop_2145: DNA polymerase III, beta subunit [K02338; EC 2.7.7.7]
* Isop_2992: DNA polymerase III, subunits gamma and tau [K02343; EC 2.7.7.7]
* Isop_1265: DNA polymerase III, delta subunit [K02340; EC 2.7.7.7]
* Isop_0907: DNA polymerase III, delta prime subunit [K02341; EC 2.7.7.7]
* Isop_1161: DNA ligase, NAD-dependent [K01972; EC 6.5.1.2]
* Isop_3557: D12 class N6 adenine-specific DNA methyltransferase [K06223; EC 2.1.1.72]
